Pathway: Folate transport and metabolism - Scylla paramamosain (green mud crab)
KEGG pathway sprm04981
Organism: Scylla paramamosain (green mud crab) (Eukaryotes > Animals > other Arthropods > Crustaceans)
Derived from the reference map by orthology, which does not show that the pathway is active here.
Only part of this genome's gene assignments is listed here.
Class: Organismal Systems > Digestive system

Genes
* Dhfr (135101888): dihydrofolate reductase [K00287; EC 1.5.1.3]
* 135112071: folylpolyglutamate synthase [K01930; EC 6.3.2.17]
* Mthfs (135092075): 5-formyltetrahydrofolate cyclo-ligase [K01934; EC 6.3.3.2]
* 135092112: ATP-binding cassette sub-family C member 12-like isoform X1 [K05668]
* E23 (135102894): ATP-binding cassette, subfamily G (WHITE), member 2 [K05681]
* 135101538: MFS transporter, OCT family, solute carrier family 22 (organic anion transporter), member 6 [K08203]
* 135110541: MFS transporter, PCFT/HCP family, solute carrier family 46 (folate transporter), member 1 [K14613]
* 135111035: methylenetetrahydrofolate reductase (NADPH) [K25004; EC 1.5.1.53]
